# Proximal tubule bicarbonate reclamation - Equus asinus (ass)
KEGG pathway eai04964
Organism: Equus asinus (ass) (Eukaryotes > Animals > Mammals > Perissodactyla)
Genes are placed on KEGG's reference pathway by orthology. The organism may not use every step.
Class: Organismal Systems > Excretory system

One of the major tasks of the renal proximal tubule (PT) is to secrete acid into the tubule lumen, thereby reabsorbing approximately 80% of the filtered bicarbonate (HCO3(-)), as well as generating "new HCO3(-)" for regulating blood pH. In the tubular lumen, filtered HCO3(-) combines with H(+) in a reaction catalyzed by CA IV. The CO2 thus produced rapidly diffuses into the tubular cells and is combined with water to produce intracellular H(+) and HCO3(-), catalyzed by soluble cytoplasmic CA II. HCO3(-) is then cotransported with Na(+) into blood via the NBC-1. The intracellular H(+) produced by CA II is secreted into the tubular lumen predominantly via the NHE-3. The PT creates the "new HCO3(-)" by taking glutamine and metabolizing it to two molecules each of NH4(+) and HCO3(-). The NH4(+) is excreted into the tubular lumen, and the HCO3(-) , which is "new HCO3(-) ," is returned to the blood, where it replaces the HCO3(-) lost earlier in the titration of nonvolatile acids.

## Genes
  MDH1 (106828371): malate dehydrogenase, cytoplasmic [K00025; EC 1.1.1.37]
  GLUD1 (106831371): glutamate dehydrogenase 1, mitochondrial [K00261; EC 1.4.1.3]
  106833235: glutamate dehydrogenase 1, mitochondrial-like [K00261; EC 1.4.1.3]
  GLS (106828797): LOW QUALITY PROTEIN: glutaminase kidney isoform, mitochondrial [K01425; EC 3.5.1.2]
  GLS2 (106832965): glutaminase liver isoform, mitochondrial [K01425; EC 3.5.1.2]
  FXYD2 (106840265): sodium/potassium-transporting ATPase subunit gamma isoform X1 [K01538]
  ATP1A1 (106835689): sodium/potassium-transporting ATPase subunit alpha-1 isoform X2 [K01539; EC 7.2.2.13]
  ATP1A4 (106835754): sodium/potassium-transporting ATPase subunit alpha-4 isoform X1 [K01539; EC 7.2.2.13]
  ATP1A2 (106835755): sodium/potassium-transporting ATPase subunit alpha-2 [K01539; EC 7.2.2.13]
  ATP1A3 (106847933): sodium/potassium-transporting ATPase subunit alpha-3 isoform X1 [K01539; EC 7.2.2.13]
  ATP1B4 (106824855): protein ATP1B4 isoform X3 [K01540]
  ATP1B3 (106838143): sodium/potassium-transporting ATPase subunit beta-3 [K01540]
  ATP1B1 (106841565): sodium/potassium-transporting ATPase subunit beta-1 [K01540]
  ATP1B2 (106844216): sodium/potassium-transporting ATPase subunit beta-2 isoform X1 [K01540]
  PCK1 (106825233): phosphoenolpyruvate carboxykinase, cytosolic [GTP] [K01596; EC 4.1.1.32]
  PCK2 (106848606): phosphoenolpyruvate carboxykinase [GTP], mitochondrial [K01596; EC 4.1.1.32]
  AQP1 (106831069): LOW QUALITY PROTEIN: aquaporin-1 [K09864]
  SLC9A3 (106835892): solute carrier family 9 (sodium/hydrogen exchanger), member 3 [K12040]
  SLC4A4 (106835101): solute carrier family 4 (sodium bicarbonate cotransporter), member 4 [K13575]
  SLC38A3 (106830723): sodium-coupled neutral amino acid transporter 3 isoform X1 [K13576]
  SLC25A10 (106845856): solute carrier family 25 (mitochondrial dicarboxylate transporter), member 10 [K13577]
  CA2 (106829849): carbonic anhydrase 2 [K18245; EC 4.2.1.1]
  CA4 (106844694): carbonic anhydrase 4 [K18246; EC 4.2.1.1]
